L-isoleucine biosynthesis in Nocardioides marmoriginsengisoli

Class: Amino-acid biosynthesis. Proteins placed by automatic annotation (unreviewed entries).

Sub-pathway: 2-oxobutanoate from L-threonine
Step 1 of 1: threonine ammonia-lyase (EC 4.3.1.19). Genes: EFK50_18200 (A0A3N0CCV8), ilvA (EFK50_02660, A0A3N0CPT1)
  L-threonine = 2-oxobutanoate + NH4(+) [RHEA:22108]

Sub-pathway: 2-oxobutanoate from pyruvate
Step 1 of 3: (R)-citramalate synthase (EC 2.3.3.21). Genes: EFK50_04235 (A0A3N0CP89)
  pyruvate + acetyl-CoA + H2O = (3R)-citramalate + CoA + H(+) [RHEA:19045]

Sub-pathway: L-isoleucine from 2-oxobutanoate
Step 1 of 4: acetolactate synthase (EC 2.2.1.6). Genes: EFK50_04335 (A0A3N0CPA5), ilvN (EFK50_04330, A0A3N0CPE2)
  2 pyruvate + H(+) = (2S)-2-acetolactate + CO2 [RHEA:25249]
Step 2 of 4: ketol-acid reductoisomerase (NADP(+)) (EC 1.1.1.86); ketol-acid reductoisomerase [NAD(P)(+)] (EC 1.1.1.383). Genes: ilvC (EFK50_04325, A0A3N0CP12)
  (2R)-2,3-dihydroxy-3-methylbutanoate + NADP(+) = (2S)-2-acetolactate + NADPH + H(+) [RHEA:22068]
  (2R,3R)-2,3-dihydroxy-3-methylpentanoate + NADP(+) = (S)-2-ethyl-2-hydroxy-3-oxobutanoate + NADPH + H(+) [RHEA:13493]
Step 3 of 4: dihydroxy-acid dehydratase (EC 4.2.1.9). Genes: ilvD (EFK50_04360, A0A3N0CP06)
  (2R,3R)-2,3-dihydroxy-3-methylpentanoate = (S)-3-methyl-2-oxopentanoate + H2O [RHEA:27694]
  (2R)-2,3-dihydroxy-3-methylbutanoate = 3-methyl-2-oxobutanoate + H2O [RHEA:24809]
Step 4 of 4: branched-chain-amino-acid transaminase (EC 2.6.1.42). Genes: EFK50_04245 (A0A3N0CNX9)
  L-isoleucine + 2-oxoglutarate = (S)-3-methyl-2-oxopentanoate + L-glutamate [RHEA:24801]
  L-leucine + 2-oxoglutarate = 4-methyl-2-oxopentanoate + L-glutamate [RHEA:18321]
  L-valine + 2-oxoglutarate = 3-methyl-2-oxobutanoate + L-glutamate [RHEA:24813]
